Transport, extracellular in Shewanella hanedai
Subsystem of Shewanella_hanedai_NWS_MAG_00004_testmultiplegenomes (TheMEMOLab/SalmonMicrobialGenomeAtlas_SMGA), a genome-scale metabolic model of Shewanella hanedai. It holds 89 reactions and 58 genes.

reaction | equation | compartment | EC | gene rule | PMID
2-Hydroxyphenylacetate transport in via proton symport reversible | 2-Hydroxyphenylacetate [extracellular space] + H+ [extracellular space] <=> 2-Hydroxyphenylacetate [cytosol] + H+ [cytosol] | several | - | - | -
Acetaldehyde Reversible Transport | Acetaldehyde [extracellular space] <=> Acetaldehyde [cytosol] | several | - | - | -
N-Acetyl-D-glucosamine transport via PEP:Pyr PTS | N-acetyl-D-glucosamine [extracellular space] + Phosphoenolpyruvate [cytosol] => N-acetyl-D-glucosamine 6-phosphate(2-) [cytosol] + Pyruvate [cytosol] | several | - | Shewanella_hanedai_NWS_MAG_00004__testmultiplegenomes.RAST.CDS.770 or Shewanella_hanedai_NWS_MAG_00004__testmultiplegenomes.RAST.CDS.637 | -
Acetate Reversible Transport via Proton Symport | Acetate [extracellular space] + H+ [extracellular space] <=> Acetate [cytosol] + H+ [cytosol] | several | - | Shewanella_hanedai_NWS_MAG_00004__testmultiplegenomes.RAST.CDS.2031 | -
Adenosylcobalamin transport via ABC system | Adenosylcobalamin [extracellular space] + ATP [cytosol] + H2O [cytosol] => Adenosylcobalamin [cytosol] + ADP [cytosol] + H+ [cytosol] + phosphate [cytosol] | several | - | (Shewanella_hanedai_NWS_MAG_00004__testmultiplegenomes.RAST.CDS.379 or Shewanella_hanedai_NWS_MAG_00004__testmultiplegenomes.RAST.CDS.367) or Shewanella_hanedai_NWS_MAG_00004__testmultiplegenomes.RAST.CDS.1345 | -
L-Alanine Reversible Transport via Proton Symport | L-alanine [extracellular space] + H+ [extracellular space] <=> L-alanine [cytosol] + H+ [cytosol] | several | - | - | -
S-adenosyl-L-methionine transport in via proton symport | S-Adenosyl-L-methionine [extracellular space] + H+ [extracellular space] => S-Adenosyl-L-methionine [cytosol] + H+ [cytosol] | several | - | - | -
arbutin transport via PEP:Pyr PTS | Arbutin [extracellular space] + Phosphoenolpyruvate [cytosol] => Arbutin 6-phosphate [cytosol] + Pyruvate [cytosol] | several | - | Shewanella_hanedai_NWS_MAG_00004__testmultiplegenomes.RAST.CDS.637 or Shewanella_hanedai_NWS_MAG_00004__testmultiplegenomes.RAST.CDS.770 | -
L arginine transport in via proton symport | L-arginine [extracellular space] + H+ [extracellular space] => L-arginine [cytosol] + H+ [cytosol] | several | - | - | -
L-asparagine reversible transport via proton symport | L-asparagine [extracellular space] + H+ [extracellular space] <=> L-asparagine [cytosol] + H+ [cytosol] | several | - | - | -
Biotin Reversible Transport via Proton Symport | Biotin [extracellular space] + H+ [extracellular space] <=> Biotin [cytosol] + H+ [cytosol] | several | - | - | -
Calcium transport via proton antiport, irreversible | calcium(2+) [extracellular space] + H+ [cytosol] => calcium(2+) [cytosol] + H+ [extracellular space] | several | - | Shewanella_hanedai_NWS_MAG_00004__testmultiplegenomes.RAST.CDS.2410 or Shewanella_hanedai_NWS_MAG_00004__testmultiplegenomes.RAST.CDS.426 | -
Cob(1)alamin transport via ABC system | ATP [cytosol] + Cob(I)alamin [extracellular space] + H2O [cytosol] => ADP [cytosol] + Cob(I)alamin [cytosol] + H+ [cytosol] + phosphate [cytosol] | several | 3.6.3.33 | (Shewanella_hanedai_NWS_MAG_00004__testmultiplegenomes.RAST.CDS.379 or Shewanella_hanedai_NWS_MAG_00004__testmultiplegenomes.RAST.CDS.367) or Shewanella_hanedai_NWS_MAG_00004__testmultiplegenomes.RAST.CDS.1345 | -
choline transport via proton symport, reversible | Choline [extracellular space] + H+ [extracellular space] <=> Choline [cytosol] + H+ [cytosol] | several | - | Shewanella_hanedai_NWS_MAG_00004__testmultiplegenomes.RAST.CDS.308 or (Shewanella_hanedai_NWS_MAG_00004__testmultiplegenomes.RAST.CDS.667 or Shewanella_hanedai_NWS_MAG_00004__testmultiplegenomes.RAST.CDS.1064) | -
chorismate transport in/out via proton symport | chorismate [extracellular space] + H+ [extracellular space] <=> chorismate [cytosol] + H+ [cytosol] | several | - | - | -
Chloride/proton antiport | 2 Chloride [extracellular space] + H+ [cytosol] <=> 2 Chloride [cytosol] + H+ [extracellular space] | several | - | - | -
CO2 Transporter via Diffusion | CO2 [extracellular space] <=> CO2 [cytosol] | several | - | - | -
cobalt transport in/out via permease (no H+) | Co2+ [cytosol] <=> Co2+ [extracellular space] | several | - | Shewanella_hanedai_NWS_MAG_00004__testmultiplegenomes.RAST.CDS.1016 | -
Carnitine/butyrobetaine antiporter | L-Carnitine [extracellular space] + gamma-butyrobetaine [cytosol] <=> L-Carnitine [cytosol] + gamma-butyrobetaine [extracellular space] | several | - | Shewanella_hanedai_NWS_MAG_00004__testmultiplegenomes.RAST.CDS.1649 | -
L-cysteine reversible transport via proton symport | L-cysteine [extracellular space] + H+ [extracellular space] <=> L-cysteine [cytosol] + H+ [cytosol] | several | - | - | -
Copper transport via ABC system | ATP [cytosol] + Cu2+ [extracellular space] + H2O [cytosol] => ADP [cytosol] + Cu2+ [cytosol] + H+ [cytosol] + phosphate [cytosol] | several | 3.6.3.4 | - | -
deoxyadenosine transport in via proton symport reversible | 2-deoxyadenosine [extracellular space] + H+ [extracellular space] <=> 2-deoxyadenosine [cytosol] + H+ [cytosol] | several | - | - | -
M-diaminopimelic acid ABC transport | meso-2,6-Diaminoheptanedioate [extracellular space] + ATP [cytosol] + H2O [cytosol] => meso-2,6-Diaminoheptanedioate [cytosol] + ADP [cytosol] + H+ [cytosol] + phosphate [cytosol] | several | - | - | -
deoxycytidine transport in via proton symport reversible | Deoxycytidine [extracellular space] + H+ [extracellular space] <=> Deoxycytidine [cytosol] + H+ [cytosol] | several | - | Shewanella_hanedai_NWS_MAG_00004__testmultiplegenomes.RAST.CDS.548 or Shewanella_hanedai_NWS_MAG_00004__testmultiplegenomes.RAST.CDS.1540 | -
Fatty acid (dodecanoate) transport via facilitated irreversible diffusion | laurate [extracellular space] <=> laurate [cytosol] | several | - | - | -
D-Lactate Transport via Proton Symport | H+ [extracellular space] + D-lactate [extracellular space] <=> H+ [cytosol] + D-lactate [cytosol] | several | - | - | -
ethanol reversible transport via proton symport | Ethanol [extracellular space] + H+ [extracellular space] <=> Ethanol [cytosol] + H+ [cytosol] | several | - | - | -
Transport of Iron (Fe2+) | Fe2+ [extracellular space] => Fe2+ [cytosol] | several | - | Shewanella_hanedai_NWS_MAG_00004__testmultiplegenomes.RAST.CDS.2673 | -
Folate Transport via Proton Symport | Folate [extracellular space] + H+ [extracellular space] <=> Folate [cytosol] + H+ [cytosol] | several | - | - | -
D-fructose transport via PEP:Pyr PTS | D-Fructose [extracellular space] + Phosphoenolpyruvate [cytosol] => D-Fructose 1-phosphate [cytosol] + Pyruvate [cytosol] | several | - | Shewanella_hanedai_NWS_MAG_00004__testmultiplegenomes.RAST.CDS.770 or Shewanella_hanedai_NWS_MAG_00004__testmultiplegenomes.RAST.CDS.637 | -
fumarate reversible transport via symport | Fumarate [extracellular space] + H+ [extracellular space] <=> Fumarate [cytosol] + H+ [cytosol] | several | - | Shewanella_hanedai_NWS_MAG_00004__testmultiplegenomes.RAST.CDS.1610 | -
Galactitol transport via PEP:Pyr PTS | galactitol [extracellular space] + Phosphoenolpyruvate [cytosol] => Galactitol 1-phosphate [cytosol] + Pyruvate [cytosol] | several | - | Shewanella_hanedai_NWS_MAG_00004__testmultiplegenomes.RAST.CDS.637 or Shewanella_hanedai_NWS_MAG_00004__testmultiplegenomes.RAST.CDS.770 | -
D-glucosamine transport via PEP:Pyr PTS | D-Glucosamine [extracellular space] + Phosphoenolpyruvate [cytosol] => D-Glucosamine 6-phosphate [cytosol] + Pyruvate [cytosol] | several | - | Shewanella_hanedai_NWS_MAG_00004__testmultiplegenomes.RAST.CDS.637 or Shewanella_hanedai_NWS_MAG_00004__testmultiplegenomes.RAST.CDS.770 | -
D-glucose transport via PEP:Pyr PTS | D-glucose [extracellular space] + Phosphoenolpyruvate [cytosol] => D-Glucose 6-phosphate [cytosol] + Pyruvate [cytosol] | several | - | (Shewanella_hanedai_NWS_MAG_00004__testmultiplegenomes.RAST.CDS.770 or Shewanella_hanedai_NWS_MAG_00004__testmultiplegenomes.RAST.CDS.637) or (Shewanella_hanedai_NWS_MAG_00004__testmultiplegenomes.RAST.CDS.638 or Shewanella_hanedai_NWS_MAG_00004__testmultiplegenomes.RAST.CDS.770) or (Shewanella_hanedai_NWS_MAG_00004__testmultiplegenomes.RAST.CDS.770 or Shewanella_hanedai_NWS_MAG_00004__testmultiplegenomes.RAST.CDS.636) | -
Glycine betaine transport via ABC system | ATP [cytosol] + glycine betaine [extracellular space] + H2O [cytosol] => ADP [cytosol] + glycine betaine [cytosol] + H+ [cytosol] + phosphate [cytosol] | several | - | Shewanella_hanedai_NWS_MAG_00004__testmultiplegenomes.RAST.CDS.1869 or Shewanella_hanedai_NWS_MAG_00004__testmultiplegenomes.RAST.CDS.1867 or Shewanella_hanedai_NWS_MAG_00004__testmultiplegenomes.RAST.CDS.1868 | -
Glycine betaine transport via proton symport, reversible | glycine betaine [extracellular space] + H+ [extracellular space] <=> glycine betaine [cytosol] + H+ [cytosol] | several | - | Shewanella_hanedai_NWS_MAG_00004__testmultiplegenomes.RAST.CDS.667 or Shewanella_hanedai_NWS_MAG_00004__testmultiplegenomes.RAST.CDS.1064 | -
Guanosine Transport in via Proton Symport Reversible | Guanosine [extracellular space] + H+ [extracellular space] <=> Guanosine [cytosol] + H+ [cytosol] | several | - | - | -
H2O Transport via Diffusion | H2O [extracellular space] <=> H2O [cytosol] | several | - | - | -
Hexadecanoate transport via proton symport | H+ [extracellular space] + Hexadecanoate (n-C16:0) [extracellular space] => H+ [cytosol] + Hexadecanoate (n-C16:0) [cytosol] | several | - | Shewanella_hanedai_NWS_MAG_00004__testmultiplegenomes.RAST.CDS.1488 | -
Heme transport via ABC system | ATP [cytosol] + H2O [cytosol] + Protoheme [extracellular space] => ADP [cytosol] + H+ [cytosol] + Protoheme [cytosol] + phosphate [cytosol] | several | 3.6.3.41 | Shewanella_hanedai_NWS_MAG_00004__testmultiplegenomes.RAST.CDS.2168 or Shewanella_hanedai_NWS_MAG_00004__testmultiplegenomes.RAST.CDS.2169 or Shewanella_hanedai_NWS_MAG_00004__testmultiplegenomes.RAST.CDS.2167 or Shewanella_hanedai_NWS_MAG_00004__testmultiplegenomes.RAST.CDS.2170 | -
L-histidine reversible transport via proton symport | H+ [extracellular space] + L-histidine [extracellular space] <=> H+ [cytosol] + L-histidine [cytosol] | several | - | - | -
L-isoleucine reversible transport via proton symport | H+ [extracellular space] + L-isoleucine [extracellular space] <=> H+ [cytosol] + L-isoleucine [cytosol] | several | - | - | -
potassium transport via uniport reversible (facilitated diffusion) | potassium [extracellular space] <=> potassium [cytosol] | several | - | - | -
L-leucine transport via ABC system | ATP [cytosol] + H2O [cytosol] + L-leucine [extracellular space] => ADP [cytosol] + H+ [cytosol] + L-leucine [cytosol] + phosphate [cytosol] | several | - | Shewanella_hanedai_NWS_MAG_00004__testmultiplegenomes.RAST.CDS.1856 | -
L-lysine transport out via proton antiport reversible | H+ [extracellular space] + L-lysine [cytosol] <=> H+ [cytosol] + L-lysine [extracellular space] | several | - | Shewanella_hanedai_NWS_MAG_00004__testmultiplegenomes.RAST.CDS.2201 or Shewanella_hanedai_NWS_MAG_00004__testmultiplegenomes.RAST.CDS.1600 or Shewanella_hanedai_NWS_MAG_00004__testmultiplegenomes.RAST.CDS.1944 | -
maltohexaose transport via ABC system | ATP [cytosol] + H2O [cytosol] + Maltohexaose [extracellular space] => ADP [cytosol] + H+ [cytosol] + Maltohexaose [cytosol] + phosphate [cytosol] | several | - | Shewanella_hanedai_NWS_MAG_00004__testmultiplegenomes.RAST.CDS.2150 | -
Maltotriose transport via ABC system | ATP [cytosol] + H2O [cytosol] + maltotriose [extracellular space] => ADP [cytosol] + H+ [cytosol] + maltotriose [cytosol] + phosphate [cytosol] | several | 3.6.3 | Shewanella_hanedai_NWS_MAG_00004__testmultiplegenomes.RAST.CDS.2150 | -
maltose transport via ABC system | ATP [cytosol] + H2O [cytosol] + Maltose [extracellular space] => ADP [cytosol] + H+ [cytosol] + Maltose [cytosol] + phosphate [cytosol] | several | 3.6.3.19 | Shewanella_hanedai_NWS_MAG_00004__testmultiplegenomes.RAST.CDS.2150 | -
maltose transport via PEP:Pyr PTS | Maltose [extracellular space] + Phosphoenolpyruvate [cytosol] => Maltose 6-phosphate [cytosol] + Pyruvate [cytosol] | several | - | Shewanella_hanedai_NWS_MAG_00004__testmultiplegenomes.RAST.CDS.2150 or (Shewanella_hanedai_NWS_MAG_00004__testmultiplegenomes.RAST.CDS.770 or Shewanella_hanedai_NWS_MAG_00004__testmultiplegenomes.RAST.CDS.637) | -
D-mannose transport via PEP:Pyr PTS | D-Mannose [extracellular space] + Phosphoenolpyruvate [cytosol] => D-Mannose 6-phosphate [cytosol] + Pyruvate [cytosol] | several | - | Shewanella_hanedai_NWS_MAG_00004__testmultiplegenomes.RAST.CDS.770 or Shewanella_hanedai_NWS_MAG_00004__testmultiplegenomes.RAST.CDS.637 | -
L-methionine reversible transport via proton symport | H+ [extracellular space] + L-methionine [extracellular space] <=> H+ [cytosol] + L-methionine [cytosol] | several | - | - | -
mannitol transport via PEP:Pyr PTS | D-Mannitol [extracellular space] + Phosphoenolpyruvate [cytosol] => D-Mannitol 1-phosphate [cytosol] + Pyruvate [cytosol] | several | - | Shewanella_hanedai_NWS_MAG_00004__testmultiplegenomes.RAST.CDS.637 or Shewanella_hanedai_NWS_MAG_00004__testmultiplegenomes.RAST.CDS.770 | -
manganese transport in via proton symport | H+ [extracellular space] + Mn2+ [extracellular space] => H+ [cytosol] + Mn2+ [cytosol] | several | - | Shewanella_hanedai_NWS_MAG_00004__testmultiplegenomes.RAST.CDS.2464 | -
Uptake of Nicotinic Acid | Nicotinate [extracellular space] => Nicotinate [cytosol] | several | - | - | -
Sodium Proton Antiporter (H:Na Is 1:1) | H+ [extracellular space] + Sodium [cytosol] <=> H+ [cytosol] + Sodium [extracellular space] | several | - | Shewanella_hanedai_NWS_MAG_00004__testmultiplegenomes.RAST.CDS.599 or Shewanella_hanedai_NWS_MAG_00004__testmultiplegenomes.RAST.CDS.79 or Shewanella_hanedai_NWS_MAG_00004__testmultiplegenomes.RAST.CDS.79 or (Shewanella_hanedai_NWS_MAG_00004__testmultiplegenomes.RAST.CDS.1460 or Shewanella_hanedai_NWS_MAG_00004__testmultiplegenomes.RAST.CDS.2439) or (Shewanella_hanedai_NWS_MAG_00004__testmultiplegenomes.RAST.CDS.1460 or Shewanella_hanedai_NWS_MAG_00004__testmultiplegenomes.RAST.CDS.2439) or Shewanella_hanedai_NWS_MAG_00004__testmultiplegenomes.RAST.CDS.1439 or Shewanella_hanedai_NWS_MAG_00004__testmultiplegenomes.RAST.CDS.2169 or Shewanella_hanedai_NWS_MAG_00004__testmultiplegenomes.RAST.CDS.2167 or Shewanella_hanedai_NWS_MAG_00004__testmultiplegenomes.RAST.CDS.2170 or Shewanella_hanedai_NWS_MAG_00004__testmultiplegenomes.RAST.CDS.2168 or Shewanella_hanedai_NWS_MAG_00004__testmultiplegenomes.RAST.CDS.1480 | -
Transport of Ammonium ion | Ammonium [extracellular space] <=> Ammonium [cytosol] | several | - | - | -
O2 transport in via diffusion | O2 [extracellular space] => O2 [cytosol] | several | - | - | -
Octadecanoate transport via proton symport | H+ [extracellular space] + octadecanoate (n-C18:0) [extracellular space] => H+ [cytosol] + octadecanoate (n-C18:0) [cytosol] | several | - | Shewanella_hanedai_NWS_MAG_00004__testmultiplegenomes.RAST.CDS.1488 | -
L-phenylalanine reversible transport via proton symport | H+ [extracellular space] + L-phenylalanine [extracellular space] <=> H+ [cytosol] + L-phenylalanine [cytosol] | several | - | - | -
phosphate transport via ABC system | ATP [cytosol] + H2O [cytosol] + phosphate [extracellular space] => ADP [cytosol] + H+ [cytosol] + 2 phosphate [cytosol] | several | 3.6.3.27 | (Shewanella_hanedai_NWS_MAG_00004__testmultiplegenomes.RAST.CDS.1426 or Shewanella_hanedai_NWS_MAG_00004__testmultiplegenomes.RAST.CDS.1339) or (Shewanella_hanedai_NWS_MAG_00004__testmultiplegenomes.RAST.CDS.312 or Shewanella_hanedai_NWS_MAG_00004__testmultiplegenomes.RAST.CDS.1427) or (Shewanella_hanedai_NWS_MAG_00004__testmultiplegenomes.RAST.CDS.310 or Shewanella_hanedai_NWS_MAG_00004__testmultiplegenomes.RAST.CDS.1429) or (Shewanella_hanedai_NWS_MAG_00004__testmultiplegenomes.RAST.CDS.1428 or Shewanella_hanedai_NWS_MAG_00004__testmultiplegenomes.RAST.CDS.311) | -
Transport of Orthophosphate | H+ [extracellular space] + phosphate [extracellular space] <=> H+ [cytosol] + phosphate [cytosol] | several | - | Shewanella_hanedai_NWS_MAG_00004__testmultiplegenomes.RAST.CDS.1024 | -
Pantothenate transport via ECF transporter | ATP [cytosol] + H2O [cytosol] + (R)-Pantothenate [extracellular space] => ADP [cytosol] + H+ [cytosol] + phosphate [cytosol] + (R)-Pantothenate [cytosol] | several | - | - | -
Diphosphate export via proton symport | H+ [cytosol] + Diphosphate [cytosol] => H+ [extracellular space] + Diphosphate [extracellular space] | several | - | Shewanella_hanedai_NWS_MAG_00004__testmultiplegenomes.RAST.CDS.1024 | -
L-proline transport via ABC system | ATP [cytosol] + H2O [cytosol] + L-proline [extracellular space] => ADP [cytosol] + H+ [cytosol] + phosphate [cytosol] + L-proline [cytosol] | several | - | Shewanella_hanedai_NWS_MAG_00004__testmultiplegenomes.RAST.CDS.1867 or Shewanella_hanedai_NWS_MAG_00004__testmultiplegenomes.RAST.CDS.1868 or Shewanella_hanedai_NWS_MAG_00004__testmultiplegenomes.RAST.CDS.1869 | -
Putrescine-ABC transport | ATP [cytosol] + H2O [cytosol] + Putrescine [extracellular space] => ADP [cytosol] + H+ [cytosol] + phosphate [cytosol] + Putrescine [cytosol] | several | 3.6.3.31 | Shewanella_hanedai_NWS_MAG_00004__testmultiplegenomes.RAST.CDS.824 and Shewanella_hanedai_NWS_MAG_00004__testmultiplegenomes.RAST.CDS.823 | -
Transport of Pyridoxal | Pyridoxal [extracellular space] <=> Pyridoxal [cytosol] | several | - | - | -
riboflavin transport in via proton symport reversible | H+ [extracellular space] + Riboflavin [extracellular space] <=> H+ [cytosol] + Riboflavin [cytosol] | several | - | - | -
salicin transport via PEP:Pyr PTS | Phosphoenolpyruvate [cytosol] + Salicin [extracellular space] => Pyruvate [cytosol] + Salicin 6-phosphate [cytosol] | several | - | Shewanella_hanedai_NWS_MAG_00004__testmultiplegenomes.RAST.CDS.770 or Shewanella_hanedai_NWS_MAG_00004__testmultiplegenomes.RAST.CDS.637 | -
D sorbitol transport via PEPPyr PTS | Phosphoenolpyruvate [cytosol] + D-glucitol [extracellular space] => Pyruvate [cytosol] + D-Sorbitol 6-phosphate [cytosol] | several | - | Shewanella_hanedai_NWS_MAG_00004__testmultiplegenomes.RAST.CDS.770 or Shewanella_hanedai_NWS_MAG_00004__testmultiplegenomes.RAST.CDS.637 | -
L-serine reversible transport via proton symport | H+ [extracellular space] + L-serine [extracellular space] <=> H+ [cytosol] + L-serine [cytosol] | several | - | - | -
Siroheme transport via ABC system | ATP [cytosol] + H2O [cytosol] + Siroheme [extracellular space] => ADP [cytosol] + H+ [cytosol] + phosphate [cytosol] + Siroheme [cytosol] | several | - | - | -
sulfate transport in via proton symport | H+ [extracellular space] + sulfate [extracellular space] <=> H+ [cytosol] + sulfate [cytosol] | several | - | Shewanella_hanedai_NWS_MAG_00004__testmultiplegenomes.RAST.CDS.507 | -
spermidine transport via ABC system | ATP [cytosol] + H2O [cytosol] + Spermidine [extracellular space] => ADP [cytosol] + H+ [cytosol] + phosphate [cytosol] + Spermidine [cytosol] | several | 3.6.3.31 | Shewanella_hanedai_NWS_MAG_00004__testmultiplegenomes.RAST.CDS.823 and Shewanella_hanedai_NWS_MAG_00004__testmultiplegenomes.RAST.CDS.824 | -
succinate transport via proton symport | H+ [extracellular space] + Succinate [extracellular space] <=> H+ [cytosol] + Succinate [cytosol] | several | - | - | -
sucrose transport via PEP:Pyr PTS | Phosphoenolpyruvate [cytosol] + Sucrose [extracellular space] => Pyruvate [cytosol] + Sucrose 6-phosphate [cytosol] | several | - | Shewanella_hanedai_NWS_MAG_00004__testmultiplegenomes.RAST.CDS.637 or Shewanella_hanedai_NWS_MAG_00004__testmultiplegenomes.RAST.CDS.770 | -
Thymidine Transport in via Proton Symport Reversible | H+ [extracellular space] + Thymidine [extracellular space] <=> H+ [cytosol] + Thymidine [cytosol] | several | - | - | -
Thiamine Transport in via Proton Antiport | H+ [cytosol] + Thiamin [extracellular space] <=> H+ [extracellular space] + Thiamin [cytosol] | several | - | - | -
L-threonine reversible transport via proton symport | H+ [extracellular space] + L-threonine [extracellular space] <=> H+ [cytosol] + L-threonine [cytosol] | several | - | - | -
trehalose transport via PEP:Pyr PTS | Phosphoenolpyruvate [cytosol] + Trehalose [extracellular space] => Pyruvate [cytosol] + alpha,alpha-Trehalose 6-phosphate [cytosol] | several | 2.7.1.69 | Shewanella_hanedai_NWS_MAG_00004__testmultiplegenomes.RAST.CDS.637 or Shewanella_hanedai_NWS_MAG_00004__testmultiplegenomes.RAST.CDS.770 | -
L-tryptophan reversible transport via proton symport | H+ [extracellular space] + L-tryptophan [extracellular space] <=> H+ [cytosol] + L-tryptophan [cytosol] | several | - | Shewanella_hanedai_NWS_MAG_00004__testmultiplegenomes.RAST.CDS.320 | -
Tetradecanoate transport via proton symport | H+ [extracellular space] + tetradecanoate (n-C14:0) [extracellular space] => H+ [cytosol] + tetradecanoate (n-C14:0) [cytosol] | several | - | Shewanella_hanedai_NWS_MAG_00004__testmultiplegenomes.RAST.CDS.1488 | -
L-tyrosine reversible transport via proton symport | H+ [extracellular space] + L-tyrosine [extracellular space] <=> H+ [cytosol] + L-tyrosine [cytosol] | several | - | Shewanella_hanedai_NWS_MAG_00004__testmultiplegenomes.RAST.CDS.149 | -
L-valine reversible transport via proton symport | H+ [extracellular space] + L-valine [extracellular space] <=> H+ [cytosol] + L-valine [cytosol] | several | - | - | -
zinc transport via ABC system | ATP [cytosol] + H2O [cytosol] + Zinc [extracellular space] => ADP [cytosol] + H+ [cytosol] + phosphate [cytosol] + Zinc [cytosol] | several | 3.6.3.5 | Shewanella_hanedai_NWS_MAG_00004__testmultiplegenomes.RAST.CDS.1400 or Shewanella_hanedai_NWS_MAG_00004__testmultiplegenomes.RAST.CDS.1399 | -
Major Facilitator (Mfs) Tcdb:2.A.18.6.3 | L-glutamate [extracellular space] + Sodium [extracellular space] => L-glutamate [cytosol] + Sodium [cytosol] | several | - | Shewanella_hanedai_NWS_MAG_00004__testmultiplegenomes.RAST.CDS.1920 or Shewanella_hanedai_NWS_MAG_00004__testmultiplegenomes.RAST.CDS.709 or Shewanella_hanedai_NWS_MAG_00004__testmultiplegenomes.RAST.CDS.708 | -
Transport of Ferrous Iron into Blood | Fe3+ [cytosol] => Fe3+ [extracellular space] | several | - | - | -
iron (III) transport via ABC system | ATP [cytosol] + Fe3+ [extracellular space] + H2O [cytosol] => ADP [cytosol] + Fe3+ [cytosol] + H+ [cytosol] + phosphate [cytosol] | several | 3.6.3.30 | - | -
magnesium transport via ABC system | ATP [cytosol] + H2O [cytosol] + magnesium [extracellular space] => ADP [cytosol] + H+ [cytosol] + magnesium [cytosol] + phosphate [cytosol] | several | 3.6.3.2 | - | -
magnesium transport in/out via permease (no H+) | magnesium [cytosol] <=> magnesium [extracellular space] | several | - | Shewanella_hanedai_NWS_MAG_00004__testmultiplegenomes.RAST.CDS.1016 | -

Genes: Shewanella_hanedai_NWS_MAG_00004__testmultiplegenomes.RAST.CDS.770, Shewanella_hanedai_NWS_MAG_00004__testmultiplegenomes.RAST.CDS.637, Shewanella_hanedai_NWS_MAG_00004__testmultiplegenomes.RAST.CDS.2031, Shewanella_hanedai_NWS_MAG_00004__testmultiplegenomes.RAST.CDS.379, Shewanella_hanedai_NWS_MAG_00004__testmultiplegenomes.RAST.CDS.367, Shewanella_hanedai_NWS_MAG_00004__testmultiplegenomes.RAST.CDS.1345, Shewanella_hanedai_NWS_MAG_00004__testmultiplegenomes.RAST.CDS.2410, Shewanella_hanedai_NWS_MAG_00004__testmultiplegenomes.RAST.CDS.426, Shewanella_hanedai_NWS_MAG_00004__testmultiplegenomes.RAST.CDS.308, Shewanella_hanedai_NWS_MAG_00004__testmultiplegenomes.RAST.CDS.667, Shewanella_hanedai_NWS_MAG_00004__testmultiplegenomes.RAST.CDS.1064, Shewanella_hanedai_NWS_MAG_00004__testmultiplegenomes.RAST.CDS.1016, Shewanella_hanedai_NWS_MAG_00004__testmultiplegenomes.RAST.CDS.1649, Shewanella_hanedai_NWS_MAG_00004__testmultiplegenomes.RAST.CDS.548, Shewanella_hanedai_NWS_MAG_00004__testmultiplegenomes.RAST.CDS.1540, Shewanella_hanedai_NWS_MAG_00004__testmultiplegenomes.RAST.CDS.2673, Shewanella_hanedai_NWS_MAG_00004__testmultiplegenomes.RAST.CDS.1610, Shewanella_hanedai_NWS_MAG_00004__testmultiplegenomes.RAST.CDS.638, Shewanella_hanedai_NWS_MAG_00004__testmultiplegenomes.RAST.CDS.636, Shewanella_hanedai_NWS_MAG_00004__testmultiplegenomes.RAST.CDS.1869, Shewanella_hanedai_NWS_MAG_00004__testmultiplegenomes.RAST.CDS.1867, Shewanella_hanedai_NWS_MAG_00004__testmultiplegenomes.RAST.CDS.1868, Shewanella_hanedai_NWS_MAG_00004__testmultiplegenomes.RAST.CDS.1488, Shewanella_hanedai_NWS_MAG_00004__testmultiplegenomes.RAST.CDS.2168, Shewanella_hanedai_NWS_MAG_00004__testmultiplegenomes.RAST.CDS.2169, Shewanella_hanedai_NWS_MAG_00004__testmultiplegenomes.RAST.CDS.2167, Shewanella_hanedai_NWS_MAG_00004__testmultiplegenomes.RAST.CDS.2170, Shewanella_hanedai_NWS_MAG_00004__testmultiplegenomes.RAST.CDS.1856, Shewanella_hanedai_NWS_MAG_00004__testmultiplegenomes.RAST.CDS.2201, Shewanella_hanedai_NWS_MAG_00004__testmultiplegenomes.RAST.CDS.1600, Shewanella_hanedai_NWS_MAG_00004__testmultiplegenomes.RAST.CDS.1944, Shewanella_hanedai_NWS_MAG_00004__testmultiplegenomes.RAST.CDS.2150, Shewanella_hanedai_NWS_MAG_00004__testmultiplegenomes.RAST.CDS.2464, Shewanella_hanedai_NWS_MAG_00004__testmultiplegenomes.RAST.CDS.599, Shewanella_hanedai_NWS_MAG_00004__testmultiplegenomes.RAST.CDS.79, Shewanella_hanedai_NWS_MAG_00004__testmultiplegenomes.RAST.CDS.1460, Shewanella_hanedai_NWS_MAG_00004__testmultiplegenomes.RAST.CDS.2439, Shewanella_hanedai_NWS_MAG_00004__testmultiplegenomes.RAST.CDS.1439, Shewanella_hanedai_NWS_MAG_00004__testmultiplegenomes.RAST.CDS.1480, Shewanella_hanedai_NWS_MAG_00004__testmultiplegenomes.RAST.CDS.1426, Shewanella_hanedai_NWS_MAG_00004__testmultiplegenomes.RAST.CDS.1339, Shewanella_hanedai_NWS_MAG_00004__testmultiplegenomes.RAST.CDS.312, Shewanella_hanedai_NWS_MAG_00004__testmultiplegenomes.RAST.CDS.1427, Shewanella_hanedai_NWS_MAG_00004__testmultiplegenomes.RAST.CDS.310, Shewanella_hanedai_NWS_MAG_00004__testmultiplegenomes.RAST.CDS.1429, Shewanella_hanedai_NWS_MAG_00004__testmultiplegenomes.RAST.CDS.1428, Shewanella_hanedai_NWS_MAG_00004__testmultiplegenomes.RAST.CDS.311, Shewanella_hanedai_NWS_MAG_00004__testmultiplegenomes.RAST.CDS.1024, Shewanella_hanedai_NWS_MAG_00004__testmultiplegenomes.RAST.CDS.824, Shewanella_hanedai_NWS_MAG_00004__testmultiplegenomes.RAST.CDS.823, Shewanella_hanedai_NWS_MAG_00004__testmultiplegenomes.RAST.CDS.507, Shewanella_hanedai_NWS_MAG_00004__testmultiplegenomes.RAST.CDS.320, Shewanella_hanedai_NWS_MAG_00004__testmultiplegenomes.RAST.CDS.149, Shewanella_hanedai_NWS_MAG_00004__testmultiplegenomes.RAST.CDS.1400, Shewanella_hanedai_NWS_MAG_00004__testmultiplegenomes.RAST.CDS.1399, Shewanella_hanedai_NWS_MAG_00004__testmultiplegenomes.RAST.CDS.1920, Shewanella_hanedai_NWS_MAG_00004__testmultiplegenomes.RAST.CDS.709, Shewanella_hanedai_NWS_MAG_00004__testmultiplegenomes.RAST.CDS.708